Organism: Plesiomonas shigelloides 302-73. Proteins placed by automatic annotation (unreviewed entries).

Sub-pathway: malonyl-CoA from acetyl-CoA
Step 1 of 1: acetyl-CoA carboxytransferase (EC 2.1.3.15). Genes: accA (PLESHI_14608, R8AMA3), accD (PLESHI_02407, R8AVI7)
  N(6)-carboxybiotinyl-L-lysyl-[protein] + acetyl-CoA = N(6)-biotinyl-L-lysyl-[protein] + malonyl-CoA [RHEA:54728]

Pathway: malonyl-CoA biosynthesis (lipid metabolism) in Plesiomonas shigelloides 302-73.
